Organism: Utricularia gibba
Source: PlantRegMap
Method: promoter scan with the factor's binding motif, no further support

Genes with the motif in their promoter (154):
ctg09882.g26565, ctg11248.g26718, ctg13594.g26934, ctg13901.g26963, ctg20718.g27401, ctg26495.g27646, Scf00001.g2, Scf00001.g281, Scf00001.g365, Scf00001.g42, Scf00002.g564, Scf00003.g705, Scf00004.g854, Scf00006.g1169, Scf00007.g1302, Scf00007.g1329, Scf00007.g1330, Scf00011.g1769, Scf00015.g2178, Scf00016.g2308, Scf00016.g2309, Scf00017.g2444, Scf00020.g2824, Scf00020.g2825, Scf00025.g3279,
Scf00027.g3472, Scf00029.g3690, Scf00029.g3729, Scf00029.g3730, Scf00030.g3757, Scf00031.g3921, Scf00034.g4138, Scf00036.g4293, Scf00037.g4411, Scf00037.g4426, Scf00039.g4551, Scf00040.g4639, Scf00044.g5022, Scf00052.g5580, Scf00061.g6267, Scf00062.g6292, Scf00064.g6429, Scf00064.g6431, Scf00069.g6770, Scf00072.g6863, Scf00077.g7158, Scf00081.g7446, Scf00086.g7697, Scf00087.g7766, Scf00090.g7912,
Scf00090.g7955, Scf00090.g7956, Scf00095.g8232, Scf00097.g8333, Scf00102.g8569, Scf00102.g8594, Scf00108.g8846, Scf00112.g9052, Scf00117.g9308, Scf00125.g9690, Scf00125.g9691, Scf00127.g9783, Scf00127.g9784, Scf00128.g9816, Scf00136.g10138, Scf00138.g10209, Scf00143.g10394, Scf00147.g10503, Scf00147.g10532, Scf00148.g10574, Scf00151.g10683, Scf00153.g10729, Scf00153.g10730, Scf00155.g10832, Scf00161.g11081,
Scf00173.g11479, Scf00175.g11557, Scf00182.g11726, Scf00193.g12086, Scf00193.g12088, Scf00198.g12269, Scf00198.g12285, Scf00211.g12678, Scf00214.g12810, Scf00219.g12962, Scf00223.g13065, Scf00236.g13440, Scf00237.g13484, Scf00237.g13485, Scf00242.g13593, Scf00242.g13607, Scf00250.g13774, Scf00251.g13794, Scf00256.g13939, Scf00269.g14253, Scf00282.g14583, Scf00301.g15031, Scf00321.g15438, Scf00321.g15439, Scf00330.g15611,
Scf00334.g15692, Scf00348.g15984, Scf00351.g16068, Scf00351.g16072, Scf00351.g16073, Scf00353.g16098, Scf00372.g16464, Scf00373.g16487, Scf00373.g16491, Scf00377.g16556, Scf00385.g16727, Scf00387.g16754, Scf00393.g16863, Scf00398.g16976, Scf00418.g17332, Scf00431.g17547, Scf00455.g17963, Scf00458.g18036, Scf00459.g18045, Scf00460.g18054, Scf00468.g18181, Scf00487.g18476, Scf00500.g18683, Scf00564.g19509, Scf00566.g19537,
Scf00567.g19541, Scf00568.g19561, Scf00656.g20529, Scf00699.g20932, Scf00752.g21424, Scf00816.g21993, Scf00828.g22070, Scf00835.g22115, Scf00923.g22748, Scf00924.g22754, Scf00956.g22947, Scf00960.g22973, Scf00960.g22974, Scf00981.g23100, Scf00989.g23148, Scf01020.g23297, Scf01068.g23569, Scf01217.g24201, Scf01349.g24590, Scf01409.g24740, Scf01419.g24767, Scf01422.g24778, Scf01758.g25311, Scf01925.g25490, Scf01983.g25543,
Scf02347.g25795, Scf02357.g25803, Scf02496.g25887, Scf03326.g26193

Regulon: Scf00231.g13318 targets
